RNA biosynthesis > RNA polymerase II-dependent transcription > transcription elongation > SPT6-IWS1 transcription elongation complex > component SPT6
Capsicum annuum, MapMan bin assignment (PLAZA 5.0)

Identifier: 15.3.5.4.1
Parent bin: RNA biosynthesis > RNA polymerase II-dependent transcription > transcription elongation > SPT6-IWS1 transcription elongation complex

Genes assigned to this bin (1):
- CAN.G128.94
